A KEGG organism pathway
Organism: Spiroplasma monobiae (Prokaryotes > Bacteria > Mycoplasmatota > Spiroplasma)
Genes are placed on KEGG's reference pathway by orthology. The organism may not use every step.
Only part of this genome's gene assignments is listed here.

Reactions
* di-trans,poly-cis-Undecaprenol => di-trans,poly-cis-Undecaprenyl phosphate. ATP + di-trans,poly-cis-Undecaprenol <=> ADP + di-trans,poly-cis-Undecaprenyl phosphate (R05626, EC 2.7.1.66). Catalysed by undecaprenol kinase: dgkA (SMONO_v1c05560).
* trans,trans-Farnesyl diphosphate => di-trans,poly-cis-Undecaprenyl diphosphate. trans,trans-Farnesyl diphosphate + 8 Isopentenyl diphosphate <=> di-trans,poly-cis-Undecaprenyl diphosphate + 8 Diphosphate (R06447, EC 2.5.1.31). Catalysed by undecaprenyl diphosphate synthase: uppS (SMONO_v1c05650).

This pathway is Peptidoglycan biosynthesis - Spiroplasma monobiae.
KEGG pathway smoo00550
Class: Metabolism > Glycan biosynthesis and metabolism
